# Enzyme classification > EC_5 isomerases > EC_5.4 intramolecular transferase

Organism: Acer truncatum
Source: MapMan bin assignment (PLAZA 5.0)

Genes assigned to this bin (2):
- Atru.chr8.38
- Atru.chr3.1642

Identifier: 50.5.4
Parent bin: Enzyme classification > EC_5 isomerases
